# Phenylalanine metabolism - Colius striatus (speckled mousebird)
KEGG pathway csti00360
Organism: Colius striatus (speckled mousebird) (Eukaryotes > Animals > Birds > other Telluraves)
Genes are placed on KEGG's reference pathway by orthology. The organism may not use every step.
Class: Metabolism > Amino acid metabolism

## Reactions
* Phenylpyruvate <=> L-Phenylalanine. L-Phenylalanine + 2-Oxoglutarate <=> Phenylpyruvate + L-Glutamate (R00694, EC 2.6.1.1, 2.6.1.5). Catalysed by tyrosine aminotransferase: TAT (104552865); aspartate aminotransferase, cytoplasmic: GOT1 (104556194); aspartate aminotransferase, mitochondrial: GOT2 (104554036).
* Phenylpyruvate => 2-Hydroxyphenylacetate. Phenylpyruvate + Oxygen <=> 2-Hydroxyphenylacetate + CO2 (R01372, EC 1.13.11.27). Catalysed by 4-hydroxyphenylpyruvate dioxygenase: HPD (104558266).
* Phenylpyruvate <=> 2-Hydroxy-3-phenylpropenoate (R01378, EC 5.3.2.1). Catalysed by phenylpyruvate tautomerase: MIF (104549928).
* L-Phenylalanine => Phenylpyruvate. L-Phenylalanine + H2O + Oxygen <=> Phenylpyruvate + Ammonia + Hydrogen peroxide (R00689, EC 1.4.3.2). Catalysed by L-amino-acid oxidase: IL4I1 (104564115).
* Phenethylamine <=> Phenylacetaldehyde. Phenethylamine + Oxygen + H2O <=> Phenylacetaldehyde + Ammonia + Hydrogen peroxide (R02613, EC 1.4.3.4). Catalysed by monoamine oxidase: 104558680, 104560697.
* L-Phenylalanine => L-Tyrosine. Tetrahydrobiopterin + L-Phenylalanine + Oxygen <=> Dihydrobiopterin + L-Tyrosine + H2O (R01795, EC 1.14.16.1). Catalysed by phenylalanine-4-hydroxylase: PAH (104553486).
